Organism: Halarcobacter anaerophilus. Proteins placed by automatic annotation (unreviewed entries).

Sub-pathway: L-valine from pyruvate
Step 1 of 4: acetolactate synthase (EC 2.2.1.6). Genes: ilvB (CRV06_05800, A0A4Q0Y139), CRV06_05795 (A0A4Q0Y5P4)
  2 pyruvate + H(+) = (2S)-2-acetolactate + CO2 [RHEA:25249]
Step 2 of 4: ketol-acid reductoisomerase (NADP(+)) (EC 1.1.1.86); ketol-acid reductoisomerase [NAD(P)(+)] (EC 1.1.1.383). Genes: ilvC (CRV06_07710, A0A4Q0Y3A4)
  (2R)-2,3-dihydroxy-3-methylbutanoate + NADP(+) = (2S)-2-acetolactate + NADPH + H(+) [RHEA:22068]
  (2R,3R)-2,3-dihydroxy-3-methylpentanoate + NADP(+) = (S)-2-ethyl-2-hydroxy-3-oxobutanoate + NADPH + H(+) [RHEA:13493]
Step 3 of 4: dihydroxy-acid dehydratase (EC 4.2.1.9). Genes: ilvD (CRV06_10865, A0A4Q0XYQ4)
  (2R,3R)-2,3-dihydroxy-3-methylpentanoate = (S)-3-methyl-2-oxopentanoate + H2O [RHEA:27694]
  (2R)-2,3-dihydroxy-3-methylbutanoate = 3-methyl-2-oxobutanoate + H2O [RHEA:24809]
Step 4 of 4: branched-chain-amino-acid transaminase (EC 2.6.1.42). Genes: ilvE (CRV06_03945, A0A4Q0Y250)
  L-leucine + 2-oxoglutarate = 4-methyl-2-oxopentanoate + L-glutamate [RHEA:18321]
  L-valine + 2-oxoglutarate = 3-methyl-2-oxobutanoate + L-glutamate [RHEA:24813]
  L-isoleucine + 2-oxoglutarate = (S)-3-methyl-2-oxopentanoate + L-glutamate [RHEA:24801]

Pathway: L-valine biosynthesis (amino-acid biosynthesis) in Halarcobacter anaerophilus.
